EMBL GEMs Gynuella sunshinyii YC6258: Sterol Biosynthesis
Organism: Gynuella sunshinyii YC6258
3 reactions.
The model file names no subsystems; reactions are grouped by the subsystem or pathway that their identifiers have in BiGG, VMH, KEGG or MetaCyc, so a group may be only a fragment of its pathway.

reaction | equation | compartment | EC | gene rule | PMID
MEVK4: Mevalonate kinase  utp | UTP + R Mevalonate -> H+ + UDP + R 5 Phosphomevalonate | cytosol | 2.7.1.36 | - | -
PMEVK: Phosphomevalonate kinase | ATP + R 5 Phosphomevalonate -> ADP + R 5 Diphosphomevalonate | cytosol | 2.7.4.2 | - | -
DPMVD: Diphosphomevalonate decarboxylase | ATP + R 5 Diphosphomevalonate -> ADP + CO2 + Isopentenyl diphosphate + Phosphate | cytosol | 4.1.1.33 | - | -